Organism: Fundidesulfovibrio magnetotacticus. Proteins placed by automatic annotation (unreviewed entries).

Sub-pathway: AMP from ADP
Step 1 of 1: adenylate kinase (EC 2.7.4.3). Genes: adk (NNJEOMEG_02091, A0A6V8LW12)
  AMP + ATP = 2 ADP [RHEA:12973]

Sub-pathway: AMP from adenine
Step 1 of 1: adenine phosphoribosyltransferase (EC 2.4.2.7). Genes: apt (NNJEOMEG_03022, A0A6V8LTW0)
  AMP + diphosphate = 5-phospho-alpha-D-ribose 1-diphosphate + adenine [RHEA:16609]

Pathway: AMP biosynthesis via salvage pathway (purine metabolism) in Fundidesulfovibrio magnetotacticus.
